Other types of O-glycan biosynthesis - Plasmodium malariae
KEGG pathway pmal00514
Organism: Plasmodium malariae (Eukaryotes > Protists > Alveolates > Apicomplexans)
Derived from the reference map by orthology, which does not show that the pathway is active here.
Class: Metabolism > Glycan biosynthesis and metabolism

## Reactions
GDP-L-fucose + [Protein]-L-serine <=> GDP + G13052 (R09295, EC 2.4.1.221). Catalysed by peptide-O-fucosyltransferase: POFUT2 (PMUG01_07020800).
